Fatty acid biosynthesis - Corynebacterium zhongnanshanii
KEGG pathway czo00061
Organism: Corynebacterium zhongnanshanii (Prokaryotes > Bacteria > Actinomycetota > Corynebacterium)
Projected from a reference pathway through KEGG orthologs, so not all of it need apply to this organism.
Class: Metabolism > Lipid metabolism

Reactions:
  Acetoacetyl-[acp] <=> (3R)-3-Hydroxybutanoyl-[acyl-carrier protein]. (3R)-3-Hydroxybutanoyl-[acyl-carrier protein] + NADP+ <=> Acetoacetyl-[acp] + NADPH + H+ (R04533, EC 1.1.1.100). Catalysed by 3-oxoacyl-[acyl-carrier protein] reductase: IAU67_03730.
  3-Oxohexanoyl-[acp] <=> (3R)-3-Hydroxyhexanoyl-[acyl-carrier protein]. (3R)-3-Hydroxyhexanoyl-[acyl-carrier protein] + NADP+ <=> 3-Oxohexanoyl-[acp] + NADPH + H+ (R04953, EC 1.1.1.100). Catalysed by 3-oxoacyl-[acyl-carrier protein] reductase: IAU67_03730.
  3-Oxooctanoyl-[acp] <=> (3R)-3-Hydroxyoctanoyl-[acyl-carrier protein]. (3R)-3-Hydroxyoctanoyl-[acyl-carrier protein] + NADP+ <=> 3-Oxooctanoyl-[acp] + NADPH + H+ (R04536, EC 1.1.1.100). Catalysed by 3-oxoacyl-[acyl-carrier protein] reductase: IAU67_03730.
  3-Oxodecanoyl-[acp] <=> (3R)-3-Hydroxydecanoyl-[acyl-carrier protein]. (3R)-3-Hydroxydecanoyl-[acyl-carrier protein] + NADP+ <=> 3-Oxodecanoyl-[acp] + NADPH (R04534, EC 1.1.1.100). Catalysed by 3-oxoacyl-[acyl-carrier protein] reductase: IAU67_03730.
  3-Oxododecanoyl-[acp] <=> (3R)-3-Hydroxydodecanoyl-[acyl-carrier protein]. (3R)-3-Hydroxydodecanoyl-[acyl-carrier protein] + NADP+ <=> 3-Oxododecanoyl-[acp] + NADPH + H+ (R04964, EC 1.1.1.100). Catalysed by 3-oxoacyl-[acyl-carrier protein] reductase: IAU67_03730.
  3-Oxotetradecanoyl-[acp] <=> (3R)-3-Hydroxytetradecanoyl-[acyl-carrier protein]. (3R)-3-Hydroxytetradecanoyl-[acyl-carrier protein] + NADP+ <=> 3-Oxotetradecanoyl-[acp] + NADPH + H+ (R04566, EC 1.1.1.100). Catalysed by 3-oxoacyl-[acyl-carrier protein] reductase: IAU67_03730.
  3-Oxohexadecanoyl-[acp] <=> (3R)-3-Hydroxypalmitoyl-[acyl-carrier protein]. (3R)-3-Hydroxypalmitoyl-[acyl-carrier protein] + NADP+ <=> 3-Oxohexadecanoyl-[acp] + NADPH + H+ (R04543, EC 1.1.1.100). Catalysed by 3-oxoacyl-[acyl-carrier protein] reductase: IAU67_03730.
  Acetyl-CoA <=> Malonyl-CoA. ATP + Acetyl-CoA + HCO3- <=> ADP + Orthophosphate + Malonyl-CoA (R00742, EC 6.4.1.2). Catalysed by acetyl-CoA/propionyl-CoA/long-chain acyl-CoA carboxylase, biotin carboxylase, biotin carboxyl carrier protein: IAU67_07575.
  Hexadecanoic acid => Palmitoyl-CoA. ATP + Hexadecanoic acid + CoA <=> AMP + Palmitoyl-CoA + Diphosphate (R01280, EC 6.2.1.3). Catalysed by long-chain-fatty-acid---CoA ligase: IAU67_00360, IAU67_02845, IAU67_08935.
  3-Oxoacyl-[acyl-carrier protein] <=> (3R)-3-Hydroxyacyl-[acyl-carrier protein]. (3R)-3-Hydroxyacyl-[acyl-carrier protein] + NADP+ <=> 3-Oxoacyl-[acyl-carrier protein] + NADPH + H+ (R02767, EC 1.1.1.100). Catalysed by 3-oxoacyl-[acyl-carrier protein] reductase: IAU67_03730.
  3-Oxostearoyl-[acp] <=> (3R)-3-Hydroxyoctadecanoyl-[acyl-carrier protein]. 3-Oxostearoyl-[acp] + NADPH + H+ <=> (3R)-3-Hydroxyoctadecanoyl-[acyl-carrier protein] + NADP+ (R07763, EC 1.1.1.100). Catalysed by 3-oxoacyl-[acyl-carrier protein] reductase: IAU67_03730.
  Long-chain fatty acid => Long-chain acyl-CoA. ATP + Long-chain fatty acid + CoA <=> AMP + Diphosphate + Long-chain acyl-CoA (R00390, EC 6.2.1.3). Catalysed by long-chain-fatty-acid---CoA ligase: IAU67_00360, IAU67_02845, IAU67_08935.

Other genes on the map:
  IAU67_03010: acyl carrier protein [K02078]

Modules complete in this genome:
  beta-Oxidation, acyl-CoA synthesis (M00086)
